Peptidoglycan biosynthesis in Winogradskyella epiphytica

Class: Cell wall biogenesis. Proteins placed by automatic annotation (unreviewed entries).

Member: D-alanine--D-alanine ligase (EC 6.3.2.4). Genes: ddl (DFQ11_107149, A0A2V4XQS3)
  2 D-alanine + ATP = D-alanyl-D-alanine + ADP + phosphate + H(+) [RHEA:11224]
Member: UDP-N-acetylmuramate dehydrogenase (EC 1.3.1.98). Genes: murB (DFQ11_10141, A0A2V4WY76)
  UDP-N-acetyl-alpha-D-muramate + NADP(+) = UDP-N-acetyl-3-O-(1-carboxyvinyl)-alpha-D-glucosamine + NADPH + H(+) [RHEA:12248]
Member: glutamate racemase (EC 5.1.1.3). Genes: murI (DFQ11_1047, A0A2V4XHE8)
  L-glutamate = D-glutamate [RHEA:12813]
Member: UDP-N-acetylmuramoyl-L-alanine--D-glutamate ligase (EC 6.3.2.9). Genes: murD (DFQ11_101194, A0A2V4WZC2)
  UDP-N-acetyl-alpha-D-muramoyl-L-alanine + D-glutamate + ATP = UDP-N-acetyl-alpha-D-muramoyl-L-alanyl-D-glutamate + ADP + phosphate + H(+) [RHEA:16429]
Member: UDP-N-acetylglucosamine 1-carboxyvinyltransferase (EC 2.5.1.7). Genes: murA (DFQ11_10634, A0A2V4XQW6)
  phosphoenolpyruvate + UDP-N-acetyl-alpha-D-glucosamine = UDP-N-acetyl-3-O-(1-carboxyvinyl)-alpha-D-glucosamine + phosphate [RHEA:18681]
Member: UDP-N-acetylmuramate--L-alanine ligase (EC 6.3.2.8). Genes: murC (DFQ11_101191, A0A2V4X9N2)
  UDP-N-acetyl-alpha-D-muramate + L-alanine + ATP = UDP-N-acetyl-alpha-D-muramoyl-L-alanine + ADP + phosphate + H(+) [RHEA:23372]
Member: UDP-N-acetylmuramoyl-L-alanyl-D-glutamate--2,6-diaminopimelate ligase (EC 6.3.2.13). Genes: murE (DFQ11_101196, A0A2V4XHL7)
  UDP-N-acetyl-alpha-D-muramoyl-L-alanyl-D-glutamate + meso-2,6-diaminopimelate + ATP = UDP-N-acetyl-alpha-D-muramoyl-L-alanyl-gamma-D-glutamyl-meso-2,6-diaminopimelate + ADP + phosphate + H(+) [RHEA:23676]
Member: peptidoglycan glycosyltransferase (EC 2.4.99.28). Genes: mtgA (DFQ11_101794, A0A2V4XJ60)
  [GlcNAc-(1->4)-Mur2Ac(oyl-L-Ala-gamma-D-Glu-L-Lys-D-Ala-D-Ala)](n)-di-trans,octa-cis-undecaprenyl diphosphate + beta-D-GlcNAc-(1->4)-Mur2Ac(oyl-L-Ala-gamma-D-Glu-L-Lys-D-Ala-D-Ala)-di-trans,octa-cis-undecaprenyl diphosphate = [GlcNAc-(1->4)-Mur2Ac(oyl-L-Ala-gamma-D-Glu-L-Lys-D-Ala-D-Ala)](n+1)-di-trans,octa-cis-undecaprenyl diphosphate + di-trans,octa-cis-undecaprenyl diphosphate + H(+) [RHEA:23708]
Member: UDP-N-acetylmuramoyl-tripeptide--D-alanyl-D-alanine ligase (EC 6.3.2.10). Genes: murF (DFQ11_105143, A0A2V4WUY3)
  D-alanyl-D-alanine + UDP-N-acetyl-alpha-D-muramoyl-L-alanyl-gamma-D-glutamyl-meso-2,6-diaminopimelate + ATP = UDP-N-acetyl-alpha-D-muramoyl-L-alanyl-gamma-D-glutamyl-meso-2,6-diaminopimeloyl-D-alanyl-D-alanine + ADP + phosphate + H(+) [RHEA:28374]
Member: phospho-N-acetylmuramoyl-pentapeptide-transferase (EC 2.7.8.13). Genes: mraY (DFQ11_101195, A0A2V4XL27)
  UDP-N-acetyl-alpha-D-muramoyl-L-alanyl-gamma-D-glutamyl-meso-2,6-diaminopimeloyl-D-alanyl-D-alanine + di-trans,octa-cis-undecaprenyl phosphate = di-trans,octa-cis-undecaprenyl diphospho-N-acetyl-alpha-D-muramoyl-L-alanyl-D-glutamyl-meso-2,6-diaminopimeloyl-D-alanyl-D-alanine + UMP [RHEA:28386]
Member: undecaprenyldiphospho-muramoylpentapeptide beta-N-acetylglucosaminyltransferase (EC 2.4.1.227). Genes: murG (DFQ11_101192, A0A2V4WYN2)
  di-trans,octa-cis-undecaprenyl diphospho-N-acetyl-alpha-D-muramoyl-L-alanyl-D-glutamyl-meso-2,6-diaminopimeloyl-D-alanyl-D-alanine + UDP-N-acetyl-alpha-D-glucosamine = di-trans,octa-cis-undecaprenyl diphospho-[N-acetyl-alpha-D-glucosaminyl-(1->4)]-N-acetyl-alpha-D-muramoyl-L-alanyl-D-glutamyl-meso-2,6-diaminopimeloyl-D-alanyl-D-alanine + UDP + H(+) [RHEA:31227]
